Organism: Cucumis melo
Source: MuskmelonCyc enzyme list, placed on PMN pathways by enzyme name (computationally predicted pathway/genome database)

Reaction steps:
1. oleoyl-CoA + a glycerolipid <=> a [glycerolipid]-oleate + coenzyme A (EC 2.3.1.23)
   no enzyme is linked to this step in the database
2. a [glycerolipid]-oleate + 2 reduced ferredoxin [iron-sulfur] cluster + dioxygen + 2 H+ => a [glycerolipid]-linoleate + 2 oxidized ferredoxin [iron-sulfur] cluster + 2 H2O (EC 1.14.19.23)
   no enzyme is linked to this step in the database
3. a [glycerolipid]-oleate + 2 ferrocytochrome b5 + dioxygen + 2 H+ => a [glycerolipid]-linoleate + 2 ferricytochrome b5 + 2 H2O (EC 1.14.19.22)
   enzyme: oleoyl-lipid 12-desaturase, encoded by MELO3C010229.2, MELO3C009630.2
   follows step 1
4. a [glycerolipid]-linoleate + coenzyme A => linoleoyl-CoA + a glycerolipid (EC 2.3.1.23)
   no enzyme is linked to this step in the database
   follows step 2

Genes (2): MELO3C010229.2, MELO3C009630.2

The pathway described above is: linoleate biosynthesis I (plants)

Identifier: PWY-5995
Pathway class: Linoleate Biosynthesis
Linked pathways: oleoyl-CoA -> oleate biosynthesis I (plants); a [glycerolipid]-linoleate -> α-linolenate biosynthesis I (plants and red algae)
Evidence in the reference record: curator inference

Summary (from the reference record of this pathway):
Linoleate (18:2) is a polyunsaturated fatty acid that is abundant in many vegetable oils, especially safflower and sunflower oils. It is an essential dietary requirement for all mammals that lack the delta12 desaturase that produces it. Linolenate (18:3), a further desaturated form from linoleate is the precursor of plant hormone jasmonic acids. Linoleate is derived from oleate (18:1). The second double bound was inserted after oleate is attached to lipids (see glycolipid desaturation, phospholipid desaturation). As depicted here, free oleate after released from oleoyl-[acp], is activated as oleoyl-CoA. Oleoyl-CoA is then incorporated into lipids and is further desaturated to linoleoyl groups.
